A KEGG organism pathway
Organism: Hyalella azteca (Eukaryotes > Animals > other Arthropods > Crustaceans)
Genes are placed on KEGG's reference pathway by orthology. The organism may not use every step.

## Interactions and regulation (reference wiring, genes placed by orthology)
* Key: -> activation, -| inhibition, => induced expression, =| repressed expression, --- binding, -+- dissociation, ..> indirect effect, -/- lost interaction, ... state change.
* 108670302 [ATR] phosphorylates FANCI
* 108670302 [ATR] phosphorylates 108682129 [BRCA1]
* 108670396 [WDR48] -| Fancl
* The complex of Fancl + 108678883 [APITD1] + 108665347 [HES1] ubiquitinates FANCI and Fancd2
* Fancd2 -> 108677970 [FAN1]
* 108677970 [FAN1] -> the complex of Mlh1 + Pms2
* the complex of 108673454 [BLM] + 108682822 [RMI1] + Top3alpha/Top3beta/108677736 [TOP3] --- RpA-70/RPA2/108673178 [RPA3]
* 108680593 [BRIP1] -> the complex of Mlh1 + Pms2

## Genes
* 108670302: serine/threonine-protein kinase atr [K06640; EC 2.7.11.1]
* 108678883: centromere protein S [K11511]
* 108665347: protein deadpan-like [K06054]
* Fancl (108673078): E3 ubiquitin-protein ligase FANCL [K10606; EC 2.3.2.27]
* 108670396: WD repeat-containing protein 48-like [K15361]
* FANCI (108680356): Fanconi anemia group I protein [K10895]
* Fancd2 (108675737): Fanconi anemia group D2 protein homolog [K10891]
* 108669423: DNA repair protein RAD51 homolog 3 [K10870]
* spn-A (108672336): DNA repair protein RAD51 homolog 1 [K04482]
* 108682129: breast cancer type 1 susceptibility protein homolog [K10605; EC 2.3.2.27]
* 108680593: Fanconi anemia group J protein homolog [K15362; EC 5.6.2.3]
* 108677970: fanconi-associated nuclease 1-like [K15363; EC 3.1.21.-, 3.1.4.1]
* Mlh1 (108670422): DNA mismatch repair protein Mlh1 [K08734]
* Pms2 (108680437): mismatch repair endonuclease PMS2 isoform X2 [K10858]
* 108667197: DNA repair protein Rev1 isoform X2 [K03515; EC 2.7.7.-]
* 108679794: uncharacterized protein LOC108679794 [K02350; EC 2.7.7.7]
* 108680237: DNA polymerase eta isoform X1 [K03509; EC 2.7.7.7]
* 108675256: DNA polymerase kappa [K03511; EC 2.7.7.7]
* 108682822: recQ-mediated genome instability protein 1-like isoform X1 [K10990]
* Top3alpha (108664894): DNA topoisomerase 3-alpha [K03165; EC 5.6.2.1]
* 108677736: DNA topoisomerase 3-beta-1 [K03165; EC 5.6.2.1]
* Top3beta (108679573): DNA topoisomerase 3-beta-1 [K03165; EC 5.6.2.1]
* 108673454: uncharacterized protein LOC108673454 [K10901; EC 5.6.2.4]
* RpA-70 (108677947): replication protein [K07466]
* RPA2 (108667948): replication protein [K10739]
* 108673178: uncharacterized protein LOC108673178 [K10740]
* mus81 (108677491): crossover junction endonuclease MUS81 isoform X2 [K08991; EC 3.1.22.-]
* 108668390: DNA repair endonuclease XPF [K10848; EC 3.1.-.-]
* Ercc1 (108669845): DNA excision repair protein ERCC-1 [K10849]
* slx1 (108665737): structure-specific endonuclease subunit SLX1 [K15078; EC 3.6.1.-]
* mus312 (108681660): uncharacterized protein LOC108681660 [K10484]

This pathway is Fanconi anemia pathway - Hyalella azteca.
KEGG pathway hazt03460
Class: Genetic Information Processing > Replication and repair

The Fanconi anemia pathway is required for the efficient repair of damaged DNA, especially interstrand cross-links (ICLs). DNA ICL is directly recognized by FANCM and associated proteins, that recruit the FA core complex. The FA core complex monoubiquitinates FANCD2 and FANCI. The monoubiquitinated FANCD2/FANCI becomes an active form and interacts with a series of DNA repair proteins and facilitates downstream repair pathways. Fanconi anemia is caused by mutations in one of at least 13 FA genes and is characterized by congenital growth abnormalities, bone marrow failure and cancer predisposition.
